A KEGG organism pathway
Organism: Scrofimicrobium appendicitidis (Prokaryotes > Bacteria > Actinomycetota > Scrofimicrobium)
Derived from the reference map by orthology, which does not show that the pathway is active here.
Only part of this genome's gene assignments is listed here.

## Reactions
* L-Alanine <=> D-Alanine (R00401, EC 5.1.1.1). Catalysed by alanine racemase: alr (SAC06_08200).
* D-Glutamine => D-Glutamate. D-Glutamine + H2O <=> D-Glutamate + Ammonia (R01579, EC 3.5.1.2). Catalysed by glutaminase: glsA (SAC06_01915).
* D-Glutamate => UDP-N-acetylmuramoyl-L-alanyl-D-glutamate. ATP + UDP-N-acetylmuramoyl-L-alanine + D-Glutamate <=> ADP + Orthophosphate + UDP-N-acetylmuramoyl-L-alanyl-D-glutamate (R02783, EC 6.3.2.9). Catalysed by UDP-N-acetylmuramoylalanine--D-glutamate ligase: murD (SAC06_06835).
* L-Glutamate <=> D-Glutamate (R00260, EC 5.1.1.3). Catalysed by glutamate racemase: murI (SAC06_07935).
* meso-2,6-Diaminoheptanedioate => L-Lysine. meso-2,6-Diaminoheptanedioate <=> L-Lysine + CO2 (R00451, EC 4.1.1.20). Catalysed by diaminopimelate decarboxylase: lysA (SAC06_09480).

Name of this pathway: D-Amino acid metabolism - Scrofimicrobium appendicitidis
KEGG pathway sapp00470
Class: Metabolism > Metabolism of other amino acids
